A KEGG organism pathway
Organism: Apilactobacillus kunkeei (Prokaryotes > Bacteria > Bacilli > Apilactobacillus)
The steps and any description are KEGG's general ones. This genome's genes are matched to them by orthology.

[Reactions]
L-Tyrosine => L-Tyrosyl-tRNA(Tyr). ATP + L-Tyrosine + tRNA(Tyr) <=> AMP + Diphosphate + L-Tyrosyl-tRNA(Tyr) (R02918, EC 6.1.1.1). Catalysed by tyrosyl-tRNA synthetase: APS55_01435.
L-Alanine => L-Alanyl-tRNA. ATP + L-Alanine + tRNA(Ala) <=> AMP + Diphosphate + L-Alanyl-tRNA (R03038, EC 6.1.1.7). Catalysed by alanyl-tRNA synthetase: alaS (APS55_07385).
L-Arginine => L-Arginyl-tRNA(Arg). ATP + L-Arginine + tRNA(Arg) <=> AMP + Diphosphate + L-Arginyl-tRNA(Arg) (R03646, EC 6.1.1.19). Catalysed by arginyl-tRNA synthetase: APS55_07040.
L-Asparagine => L-Asparaginyl-tRNA(Asn). ATP + L-Asparagine + tRNA(Asn) <=> AMP + Diphosphate + L-Asparaginyl-tRNA(Asn) (R03648, EC 6.1.1.22). Catalysed by asparaginyl-tRNA synthetase: APS55_00570.
L-Asparaginyl-tRNA(Asn) => L-Aspartyl-tRNA(Asn). L-Asparaginyl-tRNA(Asn) + L-Glutamate + Orthophosphate + ADP <=> L-Aspartyl-tRNA(Asn) + L-Glutamine + ATP + H2O (R04212, EC 6.3.5.6). Catalysed by aspartyl-tRNA(Asn)/glutamyl-tRNA(Gln) amidotransferase subunit A: gatA (APS55_05075); aspartyl-tRNA(Asn)/glutamyl-tRNA(Gln) amidotransferase subunit B: APS55_05080; aspartyl-tRNA(Asn)/glutamyl-tRNA(Gln) amidotransferase subunit C: APS55_05070.
L-Cysteine => L-Cysteinyl-tRNA(Cys). ATP + L-Cysteine + tRNA(Cys) <=> AMP + Diphosphate + L-Cysteinyl-tRNA(Cys) (R03650, EC 6.1.1.16). Catalysed by cysteinyl-tRNA synthetase: APS55_01025.
L-Glutamate => L-Glutamyl-tRNA(Gln). ATP + L-Glutamate + tRNA(Gln) <=> AMP + Diphosphate + L-Glutamyl-tRNA(Gln) (R03651, EC 6.1.1.24). Catalysed by nondiscriminating glutamyl-tRNA synthetase: APS55_01030.
Glutaminyl-tRNA => L-Glutamyl-tRNA(Gln). Glutaminyl-tRNA + L-Glutamate + Orthophosphate + ADP <=> L-Glutamyl-tRNA(Gln) + L-Glutamine + ATP + H2O (R03905, EC 6.3.5.7). Catalysed by aspartyl-tRNA(Asn)/glutamyl-tRNA(Gln) amidotransferase subunit A: gatA; aspartyl-tRNA(Asn)/glutamyl-tRNA(Gln) amidotransferase subunit B: APS55_05080; aspartyl-tRNA(Asn)/glutamyl-tRNA(Gln) amidotransferase subunit C: APS55_05070.
Glycine => Glycyl-tRNA(Gly). ATP + Glycine + tRNA(Gly) <=> AMP + Diphosphate + Glycyl-tRNA(Gly) (R03654, EC 6.1.1.14). Catalysed by glycyl-tRNA synthetase alpha chain: glyQ (APS55_06085); glycyl-tRNA synthetase beta chain: APS55_06090.
L-Histidine => L-Histidyl-tRNA(His). ATP + L-Histidine + tRNA(His) <=> AMP + Diphosphate + L-Histidyl-tRNA(His) (R03655, EC 6.1.1.21). Catalysed by histidyl-tRNA synthetase: APS55_06000.
L-Isoleucine => L-Isoleucyl-tRNA(Ile). ATP + L-Isoleucine + tRNA(Ile) <=> AMP + Diphosphate + L-Isoleucyl-tRNA(Ile) (R03656, EC 6.1.1.5). Catalysed by isoleucyl-tRNA synthetase: ileS (APS55_05545).
L-Leucine => L-Leucyl-tRNA. ATP + L-Leucine + tRNA(Leu) <=> AMP + Diphosphate + L-Leucyl-tRNA (R03657, EC 6.1.1.4). Catalysed by leucyl-tRNA synthetase: APS55_07130.
L-Lysine => L-Lysyl-tRNA. ATP + L-Lysine + tRNA(Lys) <=> AMP + Diphosphate + L-Lysyl-tRNA (R03658, EC 6.1.1.6). Catalysed by lysyl-tRNA synthetase, class II: APS55_01185.
L-Methionine => L-Methionyl-tRNA. ATP + L-Methionine + tRNA(Met) <=> AMP + Diphosphate + L-Methionyl-tRNA (R03659, EC 6.1.1.10). Catalysed by methionyl-tRNA synthetase: APS55_01365.
L-Methionyl-tRNA + 10-Formyltetrahydrofolate <=> Tetrahydrofolate + N-Formylmethionyl-tRNA (R03940, EC 2.1.2.9). Catalysed by methionyl-tRNA formyltransferase: APS55_06500.
L-Phenylalanine => L-Phenylalanyl-tRNA(Phe). ATP + L-Phenylalanine + tRNA(Phe) <=> AMP + Diphosphate + L-Phenylalanyl-tRNA(Phe) (R03660, EC 6.1.1.20). Catalysed by phenylalanyl-tRNA synthetase alpha chain: pheS (APS55_06310); phenylalanyl-tRNA synthetase beta chain: APS55_06315.
L-Proline => L-Prolyl-tRNA(Pro). ATP + L-Proline + tRNA(Pro) <=> AMP + Diphosphate + L-Prolyl-tRNA(Pro) (R03661, EC 6.1.1.15). Catalysed by prolyl-tRNA synthetase: APS55_05875.
L-Serine => L-Seryl-tRNA(Ser). ATP + L-Serine + tRNA(Ser) <=> AMP + Diphosphate + L-Seryl-tRNA(Ser) (R03662, EC 6.1.1.11). Catalysed by seryl-tRNA synthetase: APS55_04775.
L-Threonine => L-Threonyl-tRNA(Thr). ATP + L-Threonine + tRNA(Thr) <=> AMP + Diphosphate + L-Threonyl-tRNA(Thr) (R03663, EC 6.1.1.3). Catalysed by threonyl-tRNA synthetase: APS55_06935.
L-Tryptophan => L-Tryptophanyl-tRNA(Trp). ATP + L-Tryptophan + tRNA(Trp) <=> AMP + Diphosphate + L-Tryptophanyl-tRNA(Trp) (R03664, EC 6.1.1.2). Catalysed by tryptophanyl-tRNA synthetase: APS55_01395.
L-Valine => L-Valyl-tRNA(Val). ATP + L-Valine + tRNA(Val) <=> AMP + Diphosphate + L-Valyl-tRNA(Val) (R03665, EC 6.1.1.9). Catalysed by valyl-tRNA synthetase: valS (APS55_07510).
L-Aspartate => L-Aspartyl-tRNA(Asp). tRNA(Asp) + L-Aspartate + ATP <=> L-Aspartyl-tRNA(Asp) + Diphosphate + AMP (R05577, EC 6.1.1.12). Catalysed by aspartyl-tRNA synthetase: aspS (APS55_06005).
L-Glutamate => L-Glutamyl-tRNA(Glu). tRNA(Glu) + L-Glutamate + ATP <=> L-Glutamyl-tRNA(Glu) + Diphosphate + AMP (R05578, EC 6.1.1.24). Catalysed by nondiscriminating glutamyl-tRNA synthetase: APS55_01030.
L-Serine => L-Seryl-tRNA(Sec). ATP + L-Serine + tRNA(Sec) <=> AMP + Diphosphate + L-Seryl-tRNA(Sec) (R08218, EC 6.1.1.11). Catalysed by seryl-tRNA synthetase: APS55_04775.

[Other genes on the map]
APS55_01170: tRNA-Ala [K14218]
APS55_05290: tRNA-Ala [K14218]
APS55_04810: tRNA-Arg [K14219]
APS55_05330: tRNA-Arg [K14219]
APS55_05145: tRNA-Arg [K14219]
APS55_06415: tRNA-Arg [K14219]
APS55_00755: tRNA-Arg [K14219]
APS55_01155: tRNA-Asn [K14220]
APS55_07205: tRNA-Asn [K14220]
APS55_03225: tRNA-Asn [K14220]
APS55_03230: tRNA-Asn [K14220]
APS55_03235: tRNA-Asn [K14220]
APS55_05360: tRNA-Asp [K14221]
APS55_07185: tRNA-Asp [K14221]
APS55_05395: tRNA-Asp [K14221]
APS55_07155: tRNA-Cys [K14222]
APS55_01075: tRNA-Gln [K14223]
APS55_01135: tRNA-Gln [K14223]
APS55_00355: tRNA-Gln [K14223]
APS55_00505: tRNA-Gln [K14223]
APS55_07160: tRNA-Gln [K14223]
APS55_05385: tRNA-Glu [K14224]
APS55_05400: tRNA-Glu [K14224]
APS55_07195: tRNA-Glu [K14224]
APS55_00510: tRNA-Glu [K14224]
APS55_07045: tRNA-Gly [K14225]
APS55_04800: tRNA-Gly [K14225]
APS55_05320: tRNA-Gly [K14225]
APS55_05370: tRNA-Gly [K14225]
APS55_01080: tRNA-His [K14226]
APS55_07165: tRNA-His [K14226]
APS55_01175: tRNA-Ile [K14227]
APS55_05375: tRNA-Ile [K14227]
APS55_05285: tRNA-Ile [K14227]
APS55_07150: tRNA-Leu [K14228]
APS55_04805: tRNA-Leu [K14228]
APS55_05325: tRNA-Leu [K14228]
APS55_01085: tRNA-Leu [K14228]
APS55_04790: tRNA-Leu [K14228]
APS55_02555: tRNA-Lys [K14229]
APS55_05310: tRNA-Lys [K14229]
APS55_04785: tRNA-Lys [K14229]
APS55_05355: tRNA-Met [K14230]
APS55_05345: tRNA-Met [K14230]
APS55_05340: tRNA-Met [K14230]
APS55_05390: tRNA-Met [K14230]
APS55_05365: tRNA-Phe [K14231]
APS55_07180: tRNA-Phe [K14231]
APS55_04815: tRNA-Pro [K14232]
APS55_05335: tRNA-Pro [K14232]
APS55_07200: tRNA-Ser [K14233]
APS55_05350: tRNA-Ser [K14233]
APS55_05405: tRNA-Ser [K14233]
APS55_05380: tRNA-Ser [K14233]
APS55_05775: tRNA-Ser [K14233]
APS55_00345: tRNA-Thr [K14234]
APS55_01150: tRNA-Thr [K14234]
APS55_01415: tRNA-Thr [K14234]
APS55_04795: tRNA-Thr [K14234]
APS55_05315: tRNA-Thr [K14234]
APS55_07170: tRNA-Trp [K14235]
APS55_01140: tRNA-Tyr [K14236]
APS55_07175: tRNA-Tyr [K14236]
APS55_04780: tRNA-Val [K14237]
APS55_05305: tRNA-Val [K14237]
APS55_07190: tRNA-Val [K14237]

Name of this pathway: Aminoacyl-tRNA biosynthesis - Apilactobacillus kunkeei
KEGG pathway lku00970
Class: Genetic Information Processing > Translation
